Organism: Hansenula anomala. Proteins placed by automatic annotation (unreviewed entries).

Other members. Genes: WICANDRAFT_20776 (A0A1E3P8L8)

Pathway: iron-sulfur cluster biosynthesis (cofactor biosynthesis) in Hansenula anomala.
